Organism: Vibrio ruber DSM 16370. Proteins placed by automatic annotation (unreviewed entries).

Sub-pathway: protein N(6)-(lipoyl)lysine from octanoyl-[acyl-carrier-protein]
Step 1 of 2: lipoyl(octanoyl) transferase (EC 2.3.1.181). Genes: lipB (VR7878_00282, A0A1R4L9Z1)
  octanoyl-[ACP] + L-lysyl-[protein] = N(6)-octanoyl-L-lysyl-[protein] + holo-[ACP] + H(+) [RHEA:17665]
Step 2 of 2: lipoyl synthase (EC 2.8.1.8). Genes: lipA (VR7878_00283, A0A1R4L9S8)
  [[Fe-S] cluster scaffold protein carrying a second [4Fe-4S](2+) cluster] + N(6)-octanoyl-L-lysyl-[protein] + 2 oxidized [2Fe-2S]-[ferredoxin] + 2 S-adenosyl-L-methionine + 4 H(+) = [[Fe-S] cluster scaffold protein] + N(6)-[(R)-dihydrolipoyl]-L-lysyl-[protein] + 4 Fe(3+) + 2 hydrogen sulfide + 2 5'-deoxyadenosine + 2 L-methionine + 2 reduced [2Fe-2S]-[ferredoxin] [RHEA:16585]

Pathway: protein lipoylation via endogenous pathway (protein modification) in Vibrio ruber DSM 16370.
